EMBL GEMs Colwellia aestuarii KCTC 12480: Threonine and Lysine Metabolism
Organism: Colwellia aestuarii KCTC 12480
13 reactions and 19 genes.
The model file names no subsystems; reactions are grouped by the subsystem or pathway that their identifiers have in BiGG, VMH, KEGG or MetaCyc, so a group may be only a fragment of its pathway.

1. Aspartate kinase, EC 2.7.2.4
   L-Aspartate + ATP <-> 4-Phospho-L-aspartate + ADP  (cytosol)
   Genes: WP_077285481.1 or WP_077286021.1 or WP_077287297.1

2. Aspartate-semialdehyde dehydrogenase, EC 1.2.1.11
   L-Aspartate 4-semialdehyde + NADP+ + Phosphate <-> 4-Phospho-L-aspartate + H+ + NADPH  (cytosol)
   Genes: WP_077285712.1

3. L-allo-threonine dehydrogenase, EC 1.1.1.381
   L-Allo-threonine + NADP+ <-> L-2-Amino-3-oxobutanoate + H+ + NADPH  (cytosol)
   Genes: WP_077287237.1

4. Homoserine dehydrogenase (NADPH), EC 1.1.1.3
   L-Homoserine + NADP+ <-> L-Aspartate 4-semialdehyde + H+ + NADPH  (cytosol)
   Genes: WP_077285481.1 or WP_077287297.1

5. Dihydrodipicolinate synthase
   L-Aspartate 4-semialdehyde + Pyruvate -> 2,3-Dihydrodipicolinate + H+ + 2 H2O  (cytosol)
   Genes: WP_077284008.1 or WP_077288101.1

6. Dihydrodipicolinate reductase (NADPH), EC 1.3.1.26
   2,3-Dihydrodipicolinate + H+ + NADPH -> NADP+ + 2,3,4,5-Tetrahydrodipicolinate  (cytosol)
   Genes: WP_077285124.1

7. Tetrahydrodipicolinate succinylase, EC 2.3.1.117
   H2O + Succinyl-CoA + 2,3,4,5-Tetrahydrodipicolinate -> CoA + N-Succinyl-2-L-amino-6-oxoheptanedioate  (cytosol)
   Genes: WP_077284981.1 or WP_077287624.1

8. Succinyldiaminopimelate transaminase, EC 2.6.1.17
   2-Oxoglutarate + N-Succinyl-LL-2,6-diaminoheptanedioate <-> L-Glutamate + N-Succinyl-2-L-amino-6-oxoheptanedioate  (cytosol)
   Genes: WP_077284127.1

9. Homoserine kinase, EC 2.7.1.39
   ATP + L-Homoserine -> ADP + H+ + O-Phospho-L-homoserine  (cytosol)
   Genes: WP_077285480.1 or WP_077285529.1

10. Threonine synthase, EC 4.2.3.1
   H2O + O-Phospho-L-homoserine -> Phosphate + L-Threonine  (cytosol)
   Genes: WP_077285479.1

11. Succinyl-diaminopimelate desuccinylase, EC 3.5.1.18
   H2O + N-Succinyl-LL-2,6-diaminoheptanedioate -> LL-2,6-Diaminoheptanedioate + Succinate  (cytosol)
   Genes: WP_077285757.1 or WP_077286480.1

12. Diaminopimelate epimerase, EC 5.1.1.7
   LL-2,6-Diaminoheptanedioate <-> Meso-2,6-Diaminoheptanedioate  (cytosol)
   Genes: WP_077284366.1

13. Diaminopimelate decarboxylase, EC 4.1.1.20
   Meso-2,6-Diaminoheptanedioate + H+ -> CO2 + L-Lysine  (cytosol)
   Genes: WP_077284367.1 or WP_077284523.1

Genes: WP_077285712.1, WP_077285481.1, WP_077286021.1, WP_077287297.1, WP_077287237.1, WP_077284367.1, WP_077284523.1, WP_077284366.1, WP_077285124.1, WP_077284008.1, WP_077288101.1, WP_077285480.1, WP_077285529.1, WP_077285757.1, WP_077286480.1, WP_077284127.1, WP_077284981.1, WP_077287624.1, WP_077285479.1